# One carbon pool by folate - Erythrobacteraceae bacterium WH01K
KEGG pathway ebk00670
Organism: Erythrobacteraceae bacterium WH01K (Prokaryotes > Bacteria > Alphaproteobacteria > unclassified Erythrobacteraceae)
Genes are placed on KEGG's reference pathway by orthology. The organism may not use every step.
Only part of this genome's gene assignments is listed here.
Class: Metabolism > Metabolism of cofactors and vitamins

Methionine degradation (module M00035, partly present):
(1) L-Methionine => S-Adenosyl-L-methionine. Orthophosphate + Diphosphate + S-Adenosyl-L-methionine <=> ATP + L-Methionine + H2O (R00177, EC 2.5.1.6). Catalysed by S-adenosylmethionine synthetase: metK (PF049_01070).
(2) S-Adenosyl-L-methionine => S-Adenosyl-L-homocysteine. Reaction R04858.
(3) S-Adenosyl-L-homocysteine => L-Homocysteine. S-Adenosyl-L-homocysteine + H2O <=> Adenosine + L-Homocysteine (R00192, EC 3.13.2.1). Catalysed by adenosylhomocysteinase: ahcY (PF049_08020).
(4) L-Serine + L-Homocysteine => L-Cystathionine. Reaction R01290.

Further reactions:
* 5,10-Methylenetetrahydrofolate <=> 5,10-Methenyltetrahydrofolate. 5,10-Methylenetetrahydrofolate + NADP+ <=> 5,10-Methenyltetrahydrofolate + NADPH (R01220, EC 1.5.1.5). Catalysed by methylenetetrahydrofolate dehydrogenase (NADP+) / methenyltetrahydrofolate cyclohydrolase: folD (PF049_03675).
* 5,10-Methenyltetrahydrofolate <=> 10-Formyltetrahydrofolate. 5,10-Methenyltetrahydrofolate + H2O <=> 10-Formyltetrahydrofolate + H+ (R01655, EC 3.5.4.9). Catalysed by methylenetetrahydrofolate dehydrogenase (NADP+) / methenyltetrahydrofolate cyclohydrolase: folD.
* Tetrahydrofolate <=> 5,10-Methylenetetrahydrofolate. [Protein]-S8-aminomethyldihydrolipoyllysine + Tetrahydrofolate <=> Dihydrolipoylprotein + 5,10-Methylenetetrahydrofolate + Ammonia (R04125, EC 2.1.2.10). Catalysed by glycine cleavage system T protein (aminomethyltransferase): gcvT (PF049_12980).
* 5,10-Methylenetetrahydrofolate <=> Dihydrofolate. dUMP + 5,10-Methylenetetrahydrofolate <=> Dihydrofolate + dTMP (R02101, EC 2.1.1.45). Catalysed by thymidylate synthase: thyA (PF049_08155).
* 5,10-Methylenetetrahydrofolate => 5-Methyltetrahydrofolate. 5-Methyltetrahydrofolate + NAD+ <=> 5,10-Methylenetetrahydrofolate + NADH + H+ (R07168, EC 1.5.1.54). Catalysed by methylenetetrahydrofolate reductase (NADH): metF (PF049_13000).
* 5,10-Methenyltetrahydrofolate => Folinic acid. Folinic acid <=> 5,10-Methenyltetrahydrofolate + H2O (R02300, EC 2.1.2.10). Catalysed by glycine cleavage system T protein (aminomethyltransferase): gcvT.
* 5,10-Methenyltetrahydrofolate => Tetrahydrofolate. 5'-Phosphoribosylglycinamide + 5,10-Methenyltetrahydrofolate + H2O <=> 5'-Phosphoribosyl-N-formylglycinamide + Tetrahydrofolate (R04326, EC 2.1.2.2). Catalysed by phosphoribosylglycinamide formyltransferase 1: purN (PF049_11525).
* 10-Formyltetrahydrofolate => Tetrahydrofolate. 10-Formyltetrahydrofolate + H2O <=> Formate + Tetrahydrofolate (R00944, EC 3.5.1.10). Catalysed by formyltetrahydrofolate deformylase: purU (PF049_00805).
* 10-Formyltetrahydrofolate <=> Tetrahydrofolate. 10-Formyltetrahydrofolate + 5'-Phosphoribosylglycinamide <=> Tetrahydrofolate + 5'-Phosphoribosyl-N-formylglycinamide (R04325, EC 2.1.2.2). Catalysed by phosphoribosylglycinamide formyltransferase 1: purN.
* 10-Formyltetrahydrofolate <=> Tetrahydrofolate. 10-Formyltetrahydrofolate + 1-(5'-Phosphoribosyl)-5-amino-4-imidazolecarboxamide <=> Tetrahydrofolate + 1-(5'-Phosphoribosyl)-5-formamido-4-imidazolecarboxamide (R04560, EC 2.1.2.3). Catalysed by phosphoribosylaminoimidazolecarboxamide formyltransferase / IMP cyclohydrolase: purH (PF049_02840).

Other genes on the map:
* gcvPA (PF049_12970): glycine cleavage system P protein (glycine dehydrogenase) subunit 1 [K00282; EC 1.4.4.2]
* lpdA (PF049_09115): dihydrolipoyl dehydrogenase [K00382; EC 1.8.1.4]
* lpdA (PF049_10760): dihydrolipoyl dehydrogenase [K00382; EC 1.8.1.4]
* gcvH (PF049_12975): glycine cleavage system H protein [K02437]
